Alanine, aspartate and glutamate metabolism - Dehalogenimonas lykanthroporepellens
KEGG pathway dly00250
Organism: Dehalogenimonas lykanthroporepellens (Prokaryotes > Bacteria > Chloroflexota > Dehalogenimonas)
Projected from a reference pathway through KEGG orthologs, so not all of it need apply to this organism.
Class: Metabolism > Amino acid metabolism

Reactions:
L-Glutamate <=> Ammonia + 2-Oxoglutarate. L-Glutamate + NADP+ + H2O <=> 2-Oxoglutarate + Ammonia + NADPH + H+ (R00248, EC 1.4.1.13). Catalysed by glutamate synthase (NADPH) small chain: Dehly_1208.
L-Glutamine + 2-Oxoglutarate => L-Glutamate. 2 L-Glutamate + NADP+ <=> L-Glutamine + 2-Oxoglutarate + NADPH + H+ (R00114, EC 1.4.1.13). Catalysed by glutamate synthase (NADPH) small chain: Dehly_1208.
L-Glutamate => L-Glutamine. ATP + L-Glutamate + Ammonia <=> ADP + Orthophosphate + L-Glutamine (R00253, EC 6.3.1.2). Catalysed by glutamine synthetase: Dehly_0559, Dehly_1485.
L-Glutamine => Ammonia + L-Glutamate. L-Glutamine + H2O <=> L-Glutamate + Ammonia (R00256, EC 3.5.1.2, 6.3.5.5). Catalysed by carbamoyl-phosphate synthase large subunit: Dehly_0915; carbamoyl-phosphate synthase small subunit: Dehly_0914; phosphoribosylformylglycinamidine synthase subunit PurQ / glutaminase: Dehly_1201.
L-Glutamine => Carbamoyl phosphate. 2 ATP + L-Glutamine + HCO3- + H2O <=> 2 ADP + Orthophosphate + L-Glutamate + Carbamoyl phosphate (R00575, EC 6.3.5.5). Catalysed by carbamoyl-phosphate synthase large subunit: Dehly_0915; carbamoyl-phosphate synthase small subunit: Dehly_0914.
L-Glutamine => D-Glucosamine 6-phosphate. L-Glutamine + D-Fructose 6-phosphate <=> L-Glutamate + D-Glucosamine 6-phosphate (R00768, EC 2.6.1.16). Catalysed by glutamine---fructose-6-phosphate transaminase (isomerizing): Dehly_0585.
L-Glutamine => 5-Phosphoribosylamine. 5-Phosphoribosylamine + Diphosphate + L-Glutamate <=> L-Glutamine + 5-Phospho-alpha-D-ribose 1-diphosphate + H2O (R01072, EC 2.4.2.14). Catalysed by amidophosphoribosyltransferase: Dehly_0397, Dehly_1631.
Pyruvate => L-Alanine. L-Alanine + NAD+ + H2O <=> Pyruvate + Ammonia + NADH + H+ (R00396, EC 1.4.1.1). Catalysed by alanine dehydrogenase: Dehly_0919.
L-Aspartate => Oxaloacetate. L-Aspartate + H2O + Oxygen <=> Oxaloacetate + Ammonia + Hydrogen peroxide (R00357, EC 1.4.3.16). Catalysed by L-aspartate oxidase: Dehly_1113.
L-Aspartate => N6-(1,2-Dicarboxyethyl)-AMP. GTP + IMP + L-Aspartate <=> GDP + Orthophosphate + N6-(1,2-Dicarboxyethyl)-AMP (R01135, EC 6.3.4.4). Catalysed by adenylosuccinate synthase: Dehly_0529.
N6-(1,2-Dicarboxyethyl)-AMP => Fumarate. N6-(1,2-Dicarboxyethyl)-AMP <=> Fumarate + AMP (R01083, EC 4.3.2.2). Catalysed by adenylosuccinate lyase: Dehly_0658.
L-Aspartate => N-Carbamoyl-L-aspartate. Carbamoyl phosphate + L-Aspartate <=> Orthophosphate + N-Carbamoyl-L-aspartate (R01397, EC 2.1.3.2). Catalysed by aspartate carbamoyltransferase catalytic subunit: Dehly_0912.
L-Aspartate => N-(L-Arginino)succinate. ATP + L-Citrulline + L-Aspartate <=> AMP + Diphosphate + N-(L-Arginino)succinate (R01954, EC 6.3.4.5). Catalysed by argininosuccinate synthase: Dehly_0932.
N-(L-Arginino)succinate => Fumarate. N-(L-Arginino)succinate <=> Fumarate + L-Arginine (R01086, EC 4.3.2.1). Catalysed by argininosuccinate lyase: Dehly_0933.
